Protein homeostasis > proteolysis > metallopeptidase activities > M48 families > zinc metalloprotease (OMA1)
Physcomitrium patens, MapMan bin assignment (PLAZA 5.0)

Identifier: 19.4.5.5.3
Parent bin: Protein homeostasis > proteolysis > metallopeptidase activities > M48 families

Genes assigned to this bin (1):
- LOC112275625 (mitochondrial metalloendopeptidase OMA1)
